# Linoleic acid metabolism - Ischnura elegans (blue-tailed damselfly)
KEGG pathway iel00591
Organism: Ischnura elegans (blue-tailed damselfly) (Eukaryotes > Animals > Insects > other Insecta)
Genes are placed on KEGG's reference pathway by orthology. The organism may not use every step.
Class: Metabolism > Lipid metabolism

## Reactions
  Phosphatidylcholine => Linoleate. Phosphatidylcholine + H2O <=> 1-Acyl-sn-glycero-3-phosphocholine + Linoleate (R07064, EC 3.1.1.4). Catalysed by secretory phospholipase A2: LOC124155131 (124155131), LOC124156585 (124156585), LOC124158802 (124158802), LOC124153274 (124153274); cytosolic phospholipase A2: LOC124165205 (124165205); calcium-independent phospholipase A2: LOC124157327 (124157327).
  Linoleate => 9(10)-EpOME. Linoleate + Oxygen + NADPH + H+ <=> 9(10)-EpOME + NADP+ + H2O (R07055, EC 1.14.14.1). Catalysed by cytochrome P450 family 3 subfamily A: LOC124159494 (124159494).
  Linoleate => 12(13)-EpOME. Linoleate + Oxygen + NADPH + H+ <=> 12(13)-EpOME + NADP+ + H2O (R07056, EC 1.14.14.1). Catalysed by cytochrome P450 family 3 subfamily A: LOC124159494.
